Organism: Carpinus fangiana
Source: MapMan bin assignment (PLAZA 5.0)

Genes assigned to this bin (2):
- Cfa016266
- Cfa016382

MapMan bin: Solute transport > carrier-mediated transport > IT superfamily > putative silicon efflux transporter (LSI2)
Identifier: 24.2.7.2
Parent bin: Solute transport > carrier-mediated transport > IT superfamily
